Gut microbiome atlas model msp_1229: One carbon pool by folate
Organism: Bacteroides ilei (metagenomic species pangenome msp_1229)
15 reactions.
The model file names no subsystems; reactions are grouped by the subsystem or pathway that their identifiers have in BiGG, VMH, KEGG or MetaCyc, so a group may be only a fragment of its pathway.

1. 5,6,7,8-Tetrahydrofolate:NAD+ oxidoreductase, EC 1.5.1.3
   NADH + H+ + Dihydrofolate => NAD + Tetrahydrofolate  (cytosol)

2. Formate:tetrahydrofolate ligase (ADP-forming), EC 3.5.4.9, 6.3.4.3
   ATP + Formate + Tetrahydrofolate => ADP + Phosphate + 10-Formyltetrahydrofolate  (cytosol)

3. 5,10-Methenyltetrahydrofolate 5-hydrolase(decyclizing), EC 3.5.4.9, 6.3.4.3
   H2O + 5-10-Methenyltetrahydrofolate <=> H+ + 10-Formyltetrahydrofolate  (cytosol)

4. 10-Formyltetrahydrofolate:L-methionyl-tRNA N-formyltransferase, EC 2.1.2.9
   10-Formyltetrahydrofolate + L-Methionyl-tRNA => H+ + Tetrahydrofolate + N-Formylmethionyl-tRNA  (cytosol)

5. dihydrofolate reductase, EC 1.5.1.3
   2 NADP + Tetrahydrofolate => 2 NADPH + 2 H+ + Folate  (cytosol)

6. 5,6,7,8-Tetrahydrofolate:NAD+ oxidoreductase, EC 1.5.1.3
   2 NAD + Tetrahydrofolate <=> 2 NADH + 2 H+ + Folate  (cytosol)

7. 5,6,7,8-Tetrahydrofolate:NADP+ oxidoreductase, EC 1.5.1.3
   NADPH + H+ + Dihydrofolate => NADP + Tetrahydrofolate  (cytosol)

8. 5,10-methylenetetrahydrofolate:NADP+ oxidoreductase, EC 1.5.1.5
   NADP + 5-10-Methylenetetrahydrofolate <=> NADPH + 5-10-Methenyltetrahydrofolate  (cytosol)

9. S-Aminomethyldihydrolipoylprotein:(6S)-tetrahydrofolate, EC 2.1.2.10
   H2O + 5-10-Methenyltetrahydrofolate <=> H+ + 5-Formyltetrahydrofolate  (cytosol)

10. 5-Formyltetrahydrofolate cyclo-ligase (ADP-forming), EC 6.3.3.2
   ATP + 5-Formyltetrahydrofolate => ADP + Phosphate + 5-10-Methenyltetrahydrofolate  (cytosol)

11. rxn03005, EC 2.1.2.2
   H2O + 5-10-Methenyltetrahydrofolate + GAR => 2 H+ + Tetrahydrofolate + N-Formyl-GAR  (cytosol)

12. 5-methyltetrahydrofolate:NADP+ oxidoreductase, EC 1.5.1.20, 1.7.99.5
   NADPH + H+ + 5-10-Methylenetetrahydrofolate => NADP + 5-Methyltetrahydrofolate  (cytosol)

13. Dihydrofolate:NAD+ oxidoreductase, EC 1.5.1.3
   NAD + Dihydrofolate => NADH + H+ + Folate  (cytosol)

14. Dihydrofolate:NADP+ oxidoreductase, EC 1.5.1.3
   NADP + Dihydrofolate => NADPH + H+ + Folate  (cytosol)

15. 5-methyltetrahydrofolate:NAD+ oxidoreductase, EC 1.5.1.20
   NADH + H+ + 5-10-Methylenetetrahydrofolate => NAD + 5-Methyltetrahydrofolate  (cytosol)